MapMan bin: RNA biosynthesis > RNA polymerase II-dependent transcription > transcription co-activation > MEDIATOR complex > tail module > component MED5/MED24/MED33
Species: Helianthus annuus
Database: MapMan bin assignment (PLAZA 5.0)
Identifier: 15.3.4.4.3.3
Parent bin: RNA biosynthesis > RNA polymerase II-dependent transcription > transcription co-activation > MEDIATOR complex > tail module

Genes assigned to this bin (5):
HanXRQChr10g0310371, HanXRQChr10g0282901, HanXRQChr12g0359391, HanXRQChr11g0327651, HanXRQChr10g0315041
